Organism: Acer truncatum
Source: MapMan bin assignment (PLAZA 5.0)

Genes assigned to this bin (1):
- Atru.chr1.1038

MapMan bin: Nucleotide metabolism > purines > ribonucleotide (RN) anabolism > adenylosuccinate synthase
Identifier: 6.1.1.10
Parent bin: Nucleotide metabolism > purines > ribonucleotide (RN) anabolism
